Organism: Croceibacterium mercuriale. Proteins placed by automatic annotation (unreviewed entries).

Sub-pathway: FMN from riboflavin (ATP route)
Step 1 of 1: riboflavin kinase (EC 2.7.1.26); FAD synthase (EC 2.7.7.2). Genes: PK98_11540 (A0A0B2BY40)
  riboflavin + ATP = FMN + ADP + H(+) [RHEA:14357]
  FMN + ATP + H(+) = FAD + diphosphate [RHEA:17237]

Pathway: FMN biosynthesis (cofactor biosynthesis) in Croceibacterium mercuriale.
